Urate degradation in Aeromicrobium flavum

Class: Purine metabolism. Proteins placed by automatic annotation (unreviewed entries).

Sub-pathway: (S)-allantoin from urate
Step 1 of 3: factor independent urate hydroxylase (EC 1.7.3.3). Genes: AFL01nite_17230 (A0A512HVB9)
  urate + O2 + H2O = 5-hydroxyisourate + H2O2 [RHEA:21368]
